Glycogen biosynthesis in Xanthomonas oryzae pv. oryzae PXO99A

Class: Glycan biosynthesis. Proteins placed by automatic annotation (unreviewed entries).

Other members. Genes: glgB (PXO_03375, A0A0K0GFD8), glgB (PXO_03669, A0A0K0GFS4)
